Phenylacetate degradation in Treponema bryantii

Class: Aromatic compound metabolism. Proteins placed by automatic annotation (unreviewed entries).

Member: phenylacetate--CoA ligase (EC 6.2.1.30). Genes: SAMN04487977_10333 (A0A1H9E654), SAMN04487775_10528 (A0A1I3KKX4)
  2-phenylacetate + ATP + CoA = phenylacetyl-CoA + AMP + diphosphate [RHEA:20956]
